# Glioma - Ailuropoda melanoleuca (giant panda)
KEGG pathway aml05214
Organism: Ailuropoda melanoleuca (giant panda) (Eukaryotes > Animals > Mammals > Carnivora)
The steps and any description are KEGG's general ones. This genome's genes are matched to them by orthology.
Class: Human Diseases > Cancer: specific types

Gliomas are the most common of the primary brain tumors and account for more than 40% of all central nervous system neoplasms. Gliomas include tumours that are composed predominantly of astrocytes (astrocytomas), oligodendrocytes (oligodendrogliomas), mixtures of various glial cells (for example,oligoastrocytomas) and ependymal cells (ependymomas). The most malignant form of infiltrating astrocytoma - glioblastoma multiforme (GBM) - is one of the most aggressive human cancers. GBM may develop de novo (primary glioblastoma) or by progression from low-grade or anaplastic astrocytoma (secondary glioblastoma). Primary glioblastomas develop in older patients and typically show genetic alterations (EGFR amplification, p16/INK4a deletion, and PTEN mutations) at frequencies of 24-34%. Secondary glioblastomas develop in younger patients and frequently show overexpression of PDGF and CDK4 as well as p53 mutations (65%) and loss of Rb playing major roles in such transformations. Loss of PTEN has been implicated in both pathways, although it is much more common in the pathogenesis of primary GBM.

[Interactions and regulation (reference wiring, genes placed by orthology)]
* PDGFA/PDGFB activates PDGFRA/PDGFRB.
* PDGFRA/PDGFRB activates PLCG1/PLCG2 and SHC1 group (SHC1, SHC2, SHC3, SHC4) by phosphorylation.
* PDGFRA/PDGFRB activates PIK3CB group (PIK3CB, PIK3CA, PIK3CD, PIK3R2, PIK3R1, PIK3R3).
* PLCG1/PLCG2 activates D-myo-Inositol 1,4,5-trisphosphate and Diacylglycerol.
* Diacylglycerol activates PRKCA/PRKCB/PRKCG.
* PRKCA/PRKCB/PRKCG indirectly activates HRAS/KRAS/NRAS.
* HRAS/KRAS/NRAS activates BRAF/RAF1/ARAF and PIK3CB group.
* PIK3CB group activates Phosphatidylinositol-3,4,5-trisphosphate.
* Phosphatidylinositol-3,4,5-trisphosphate activates AKT2/AKT3/AKT1.
* AKT2/AKT3/AKT1 activates MTOR by phosphorylation.
* BRAF/RAF1/ARAF activates MAP2K1/MAP2K2 by phosphorylation.
* MAP2K1/MAP2K2 activates MAPK1/MAPK3 by phosphorylation.
* SHC1 group activates GRB2.
* GRB2 activates SOS2/SOS1.
* SOS2/SOS1 activates HRAS/KRAS/NRAS.
* IGF1 activates IGF1R.
* IGF1R activates PLCG1/PLCG2 and SHC1 group by phosphorylation.
* IGF1R activates PIK3CB group.
* Calcium cation activates CALML6 group (CALML6, CALM2, CALM1, CALM3, CALML4, 100484519 [CALM], 100484770 [CALM]) and PRKCA/PRKCB/PRKCG.
* CALML6 group activates CAMK1 group (CAMK1, CAMK1D, CAMK2A, CAMK2D, CAMK2G, CAMK2B, CAMK4).
* CAMK1 group indirectly activates HRAS/KRAS/NRAS.
* 100472171 [CDKN2A] has lost its interaction with MDM2.
* MDM2 inhibits TP53.
* TP53 induces expression of CDKN1A.
* CDKN1A inhibits the complex of CCND1 + CDK4/CDK6.
* The complex of CCND1 + CDK4/CDK6 phosphorylates RB1.
* RB1 dissociates from E2F2/E2F3.
* PTEN has lost its interaction with Phosphatidylinositol-3,4,5-trisphosphate.
* D-myo-Inositol 1,4,5-trisphosphate activates PLCG1/PLCG2.
* 100472171 [CDKN2A] has lost its interaction with the complex of CCND1 + CDK4/CDK6.
* TP53 has lost its interaction with CDKN1A, GADD45A/GADD45B/GADD45G, BAX, BAK1, DDB2 and POLK.
* The complex of CCND1 + CDK4/CDK6 phosphorylates RB1.

[Genes]
* 100467733: epidermal growth factor [K04357]
* TGFA (100467724): uncharacterized LOC100467724 [K08774]
* PDGFA (100473486): platelet-derived growth factor subunit A-like [K04359]
* PDGFB (100475543): platelet-derived growth factor subunit B-like [K04359, K17386]
* PDGFRA (100464991): platelet-derived growth factor receptor, alpha polypeptide [K04363; EC 2.7.10.1]
* PDGFRB (100472005): beta-type platelet-derived growth factor receptor-like [K05089; EC 2.7.10.1]
* IGF1 (100473254): insulin-like growth factor 1 (somatomedin C) [K05459]
* IGF1R (100471374): insulin-like growth factor 1 receptor [K05087; EC 2.7.10.1]
* PLCG1 (100480586): 1-phosphatidylinositol-4 [K01116; EC 3.1.4.11]
* PLCG2 (100481994): phospholipase C, gamma 2 (phosphatidylinositol-specific) [K05859; EC 3.1.4.11]
* CALML6 (100478600): calmodulin-like protein 6-like [K02183]
* CALM2 (100470909): calmodulin-like [K02183]
* 100484519: calmodulin-like [K02183]
* 100484770: calmodulin-like protein 3-like [K02183]
* CALM1 (100481177): calmodulin-like [K02183]
* CALM3 (100472122): calmodulin-like [K02183]
* CALML4 (100478732): LOW QUALITY PROTEIN: calmodulin-like protein 4 [K02183]
* CAMK1 (100471632): calcium/calmodulin-dependent protein kinase type 1 isoform X1 [K08794; EC 2.7.11.17]
* CAMK1D (100477852): calcium/calmodulin-dependent protein kinase type 1D isoform X1 [K08794; EC 2.7.11.17]
* CAMK2A (100475467): calcium/calmodulin-dependent protein kinase type II subunit alpha-like [K04515; EC 2.7.11.17]
* CAMK2D (100466256): calcium/calmodulin-dependent protein kinase type II subunit delta-like [K04515; EC 2.7.11.17]
* CAMK2G (100474459): calcium/calmodulin-dependent protein kinase type II subunit gamma-like [K04515; EC 2.7.11.17]
* CAMK2B (100478243): calcium/calmodulin-dependent protein kinase type II subunit beta [K04515; EC 2.7.11.17]
* CAMK4 (100473015): calcium/calmodulin-dependent protein kinase IV [K05869; EC 2.7.11.17]
* PRKCA (100477326): protein kinase C alpha type-like [K02677; EC 2.7.11.13]
* PRKCB (100478007): protein kinase C beta type-like [K02677, K19662; EC 2.7.11.13, 2.7.11.13]
* PRKCG (100484719): protein kinase C gamma type-like [K02677, K19663; EC 2.7.11.13, 2.7.11.13]
* SHC1 (100480856): SHC (Src homology 2 domain containing) transforming protein 1 [K06279]
* SHC2 (100480694): SHC (Src homology 2 domain containing) transforming protein 2 [K06279, K17447]
* SHC3 (100468080): SHC (Src homology 2 domain containing) transforming protein 3 [K06279, K17448]
* SHC4 (100475137): SHC (Src homology 2 domain containing) family, member 4 [K06279, K17449]
* GRB2 (100468916): growth factor receptor-bound protein 2-like [K04364]
* SOS2 (100474396): son of sevenless homolog 2 (Drosophila) [K03099]
* SOS1 (100482526): son of sevenless homolog 1 (Drosophila) [K03099]
* HRAS (100473836): GTPase HRas-like [K02833]
* KRAS (100483919): GTPase KRas-like [K07827]
* NRAS (100464196): GTPase NRas-like [K07828]
* ARAF (100475955): serine/threonine-protein kinase A-Raf-like [K08845; EC 2.7.11.1]
* BRAF (100469346): v-raf murine sarcoma viral oncogene homolog B1 [K04365; EC 2.7.11.1]
* RAF1 (100482255): v-raf-1 murine leukemia viral oncogene homolog 1 [K04366; EC 2.7.11.1]
* MAP2K1 (100478039): mitogen-activated protein kinase kinase 1 [K04368; EC 2.7.12.2]
* MAP2K2 (100465700): dual specificity mitogen-activated protein kinase kinase 2-like [K04369; EC 2.7.12.2]
* MAPK1 (100470035): mitogen-activated protein kinase 1-like [K04371; EC 2.7.11.24]
* MAPK3 (100472388): mitogen-activated protein kinase 3-like [K04371; EC 2.7.11.24]
* PIK3CB (100463775): phosphatidylinositol-4,5-bisphosphate 3-kinase, catalytic subunit beta [K00922; EC 2.7.1.153]
* PIK3CA (100479294): phosphatidylinositol-4 [K00922; EC 2.7.1.153]
* PIK3CD (100479580): phosphatidylinositol-4 [K00922; EC 2.7.1.153]
* PIK3R2 (100475291): phosphatidylinositol 3-kinase regulatory subunit beta-like [K02649]
* PIK3R1 (100483828): phosphatidylinositol 3-kinase regulatory subunit alpha-like [K02649]
* PIK3R3 (100467916): phosphatidylinositol 3-kinase regulatory subunit gamma-like [K02649]
* AKT2 (100468763): v-akt murine thymoma viral oncogene homolog 2 [K04456; EC 2.7.11.1]
* AKT3 (100480414): v-akt murine thymoma viral oncogene homolog 3 (protein kinase B, gamma) [K04456; EC 2.7.11.1]
* AKT1 (100465793): RAC-alpha serine/threonine-protein kinase-like [K04456; EC 2.7.11.1]
* MTOR (100471122): mechanistic target of rapamycin (serine/threonine kinase) [K07203; EC 2.7.11.1]
* PTEN (100469483): phosphatidylinositol-3 [K01110; EC 3.1.3.16, 3.1.3.48, 3.1.3.67]
* 100472171: uncharacterized LOC100472171 [K06621]
* MDM2 (100479481): e3 ubiquitin-protein ligase Mdm2-like [K06643; EC 2.3.2.27]
* TP53 (100468516): cellular tumor antigen p53-like [K04451]
* CDKN1A (100484923): cyclin-dependent kinase inhibitor 1-like [K06625]
* CCND1 (100469787): g1/S-specific cyclin-D1-like [K04503]
* CDK4 (100481236): cell division protein kinase 4-like [K02089; EC 2.7.11.22]
* CDK6 (100476389): cyclin-dependent kinase 6 [K02091; EC 2.7.11.22]
* RB1 (100477714): retinoblastoma 1 [K06618]
* E2F2 (100475779): transcription factor E2F2-like [K09389]
* E2F3 (100484544): transcription factor E2F3-like [K06620]
* GADD45A (100477654): growth arrest and DNA damage-inducible protein GADD45 alpha-like [K04402]
* GADD45B (100482871): growth arrest and DNA damage-inducible protein GADD45 beta-like [K04402]
* GADD45G (100470600): growth arrest and DNA damage-inducible protein GADD45 gamma-like [K04402]
* BAX (100471095): apoptosis regulator BAX-like [K02159]
* BAK1 (100472241): bcl-2 homologous antagonist/killer-like [K14021]
* DDB2 (100479738): DNA damage-binding protein 2-like [K10140]
* POLK (100464732): polymerase (DNA directed) kappa [K03511; EC 2.7.7.7]

[Compounds on the reference map, across all species]
Calcium cation; Diacylglycerol; D-myo-Inositol 1,4,5-trisphosphate; Phosphatidylinositol-3,4,5-trisphosphate

[Related pathways]
* MAPK signaling pathway; ErbB signaling pathway; Calcium signaling pathway; Cytokine-cytokine receptor interaction; Cell cycle; p53 signaling pathway; mTOR signaling pathway
